A KEGG organism pathway
Organism: Pseudomonas quebecensis (Prokaryotes > Bacteria > other Gammaproteobacteria > Pseudomonas)
Genes are placed on KEGG's reference pathway by orthology. The organism may not use every step.
Only part of this genome's gene assignments is listed here.

## Reaction sequence 1 (genes listed for only part of it)
1. Pimeloyl-[acyl-carrier protein] => 8-Amino-7-oxononanoate. Pimeloyl-[acyl-carrier protein] + L-Alanine <=> 8-Amino-7-oxononanoate + Acyl-carrier protein + CO2 (R10124, EC 2.3.1.47). Catalysed by 8-amino-7-oxononanoate synthase: bioF (OSC50_01200).
2. New starting compound: Pimeloyl-CoA => 8-Amino-7-oxononanoate. Pimeloyl-CoA + L-Alanine <=> 8-Amino-7-oxononanoate + CoA + CO2 (R03210, EC 2.3.1.47). Catalysed by 8-amino-7-oxononanoate synthase: bioF.
3. 8-Amino-7-oxononanoate => 7,8-Diaminononanoate. Reaction R03231.
4. 7,8-Diaminononanoate => Dethiobiotin. ATP + 7,8-Diaminononanoate + CO2 <=> ADP + Orthophosphate + Dethiobiotin (R03182, EC 6.3.3.3). Catalysed by dethiobiotin synthetase: bioD (OSC50_01215).
5. Dethiobiotin => Biotin. Dethiobiotin + Sulfur donor + 2 S-Adenosyl-L-methionine + 2 e- + 2 H+ <=> Biotin + 2 L-Methionine + 2 5'-Deoxyadenosine (R01078, EC 2.8.1.6). Catalysed by biotin synthase: bioB (OSC50_01195).

## Reaction sequence 2 (genes listed for only part of it)
1. Malonyl-[acyl-carrier protein] => Malonyl-[acp] methyl ester. S-Adenosyl-L-methionine + Malonyl-[acyl-carrier protein] <=> S-Adenosyl-L-homocysteine + Malonyl-[acp] methyl ester (R09543, EC 2.1.1.197). Catalysed by malonyl-CoA O-methyltransferase: bioC (OSC50_01210).
2. Malonyl-[acp] methyl ester => 3-Ketoglutaryl-[acp] methyl ester. Malonyl-[acp] methyl ester + Malonyl-[acyl-carrier protein] <=> 3-Ketoglutaryl-[acp] methyl ester + CO2 + Acyl-carrier protein (R10115, EC 2.3.1.179). Catalysed by 3-oxoacyl-[acyl-carrier-protein] synthase II: fabF (OSC50_05520).
3. 3-Ketoglutaryl-[acp] methyl ester => 3-Hydroxyglutaryl-[acp] methyl ester. 3-Ketoglutaryl-[acp] methyl ester + NADPH + H+ <=> 3-Hydroxyglutaryl-[acp] methyl ester + NADP+ (R10116, EC 1.1.1.100). Catalysed by 3-oxoacyl-[acyl-carrier protein] reductase: OSC50_05840.
4. 3-Hydroxyglutaryl-[acp] methyl ester => Enoylglutaryl-[acp] methyl ester. 3-Hydroxyglutaryl-[acp] methyl ester <=> Enoylglutaryl-[acp] methyl ester + H2O (R10117, EC 4.2.1.59). Catalysed by 3-hydroxyacyl-[acyl-carrier-protein] dehydratase: fabZ (OSC50_18005).
5. Enoylglutaryl-[acp] methyl ester => Glutaryl-[acp] methyl ester. Reaction R10118.
6. Glutaryl-[acp] methyl ester => 3-Ketopimeloyl-[acp] methyl ester. Glutaryl-[acp] methyl ester + Malonyl-[acyl-carrier protein] <=> 3-Ketopimeloyl-[acp] methyl ester + CO2 + Acyl-carrier protein (R10119, EC 2.3.1.179). Catalysed by 3-oxoacyl-[acyl-carrier-protein] synthase II: fabF.
7. 3-Ketopimeloyl-[acp] methyl ester => 3-Hydroxypimeloyl-[acp] methyl ester. 3-Ketopimeloyl-[acp] methyl ester + NADPH + H+ <=> 3-Hydroxypimeloyl-[acp] methyl ester + NADP+ (R10120, EC 1.1.1.100). Catalysed by 3-oxoacyl-[acyl-carrier protein] reductase: OSC50_05840.
8. 3-Hydroxypimeloyl-[acp] methyl ester => Enoylpimeloyl-[acp] methyl ester. 3-Hydroxypimeloyl-[acp] methyl ester <=> Enoylpimeloyl-[acp] methyl ester + H2O (R10121, EC 4.2.1.59). Catalysed by 3-hydroxyacyl-[acyl-carrier-protein] dehydratase: fabZ.
9. Enoylpimeloyl-[acp] methyl ester => Pimeloyl-[acyl-carrier protein] methyl ester. Reaction R10122.
10. Pimeloyl-[acyl-carrier protein] methyl ester => Pimeloyl-[acyl-carrier protein]. Reaction R09725.

## Further reactions
- 8-Amino-7-(carboxyamino)nonanoate => Dethiobiotin. 8-Amino-7-(carboxyamino)nonanoate + ATP <=> Dethiobiotin + ADP + Orthophosphate (R12934, EC 6.3.3.3). Catalysed by dethiobiotin synthetase: bioD.
- Biotin => Biotinyl-5'-AMP. ATP + Biotin <=> Diphosphate + Biotinyl-5'-AMP (R01074, EC 6.3.4.15). Catalysed by BirA family transcriptional regulator, biotin operon repressor / biotin---[acetyl-CoA-carboxylase] ligase: birA (OSC50_01650).
- Biotinyl-5'-AMP => Holo-[carboxylase]. Biotinyl-5'-AMP + Apo-[carboxylase] <=> AMP + Holo-[carboxylase] (R05145, EC 6.3.4.15). Catalysed by BirA family transcriptional regulator, biotin operon repressor / biotin---[acetyl-CoA-carboxylase] ligase: birA.

The pathway described above: Biotin metabolism - Pseudomonas quebecensis
KEGG pathway pqe00780
Class: Metabolism > Metabolism of cofactors and vitamins

Biotin (vitamin H or vitamin B7) is the essential cofactor of biotin-dependent carboxylases, such as pyruvate carboxylase and acetyl-CoA carboxylase. Mammals cannot synthesize biotin, while in bacteria, fungi, and plants it is synthesized from pimelate thioester through different pathways. In E. coli and many organisms, pimelate thioester is derived from malonyl-ACP. The pathway starts with the methylation to malonyl-ACP methyl ester, followed by the fatty acid chain elongation cycle to form pimeloyl-ACP methyl ester, which is then demethylated to form pimeloyl-ACP. Pimeloyl-ACP is converted to biotin through the final four steps in the biotin bicyclic ring assembly, which are conserved among biotin-producing organisms. In B. subtilis, biotin is derived from pimeloyl-ACP formed by oxidative cleavage of long-chain acyl-ACPs. Some bacteria synthesize biotin from pimeloyl-CoA derived from pimelate. Biotin is covalently attached to biotin-dependent carboxylase by biotin protein ligase, also known as holocarboxylase synthase in mammals, to form an active holocarboxylase. After degradation of the biotinylated carboxylase into biocytin, it is further degraded by biotinidase to release free biotin, which is recycled in holocarboxylase synthesis. Biotin is catabolized by beta-oxidation of the valeric acid side chain or oxidation of sulfur in the heterocyclic ring.

## Modules complete in this genome
- Biotin biosynthesis, pimeloyl-ACP/CoA => biotin (M00123)
